Nucleocytoplasmic transport - Brugia malayi (filaria)
KEGG pathway bmy03013
Organism: Brugia malayi (filaria) (Eukaryotes > Animals > other Ecdysozoa > Nematodes)
Genes are placed on KEGG's reference pathway by orthology. The organism may not use every step.
Only part of this genome's gene assignments is listed here.
Class: Genetic Information Processing > Translation

Genes:
  Bm5195 (BM_BM5195): elongation factor 1-alpha [K03231]
  Bm5196 (BM_BM5196): elongation factor 1-alpha [K03231]
  Bm13959 (BM_BM13959): 60S ribosomal export protein NMD3 [K07562]
  Bma-ran-1 (BM_BM4731): GTP-binding nuclear protein Ran [K07936]
  Bma-npp-21 (BM_BM5288): nucleoprotein TPR [K09291]
  Bma-ubc-9 (BM_BM13725): Uncharacterized protein [K10577]
  Bma-smo-1 (BM_BM13906): small ubiquitin-related modifier [K12160]
  Bma-hel-1 (BM_BM13698): putative ATP-dependent RNA helicase p47 homolog, putative [K12812; EC 5.6.2.7]
  Bma-rnp-4 (BM_BM5285): Uncharacterized protein [K12876]
  Bma-mag-1 (BM_BM5312): Uncharacterized protein [K12877]
  Bma-thoc-1 (BM_BM5500): Uncharacterized protein [K12878]
  Bma-thoc-2 (BM_BM2239): conserved hypothetical protein,hypothetical protein [K12879]
  Bma-thoc-3 (BM_BM3777): conserved hypothetical protein,hypothetical protein [K12880]
  Bm10327 (BM_BM10327): RNA and export factor binding protein 2, putative [K12881]
  Bma-ncbp-1.1 (BM_BM10285): ncbp1-prov protein-like [K12882]
  Bma-ncbp-1.2 (BM_BM3810): Uncharacterized protein [K12882]
  Bma-ncbp-2 (BM_BM3604): nuclear cap binding protein subunit 2, putative [K12883]
  Bm13697 (BM_BM13697): ATP-dependent helicase DDX48, putative [K13025; EC 5.6.2.7]
  Bma-pnn-1 (BM_BM8901): pinin/SDK/memA/ protein conserved region containing protein [K13114]
  Bma-thoc-5 (BM_BM6353): Uncharacterized protein [K13174]
  Bm10097 (BM_BM10097): Uncharacterized protein [K13175]
  Bma-thoc-7 (BM_BM8757): IL5 receptor binding protein, putative [K13176]
  Bma-npp-20 (BM_BM7155): Uncharacterized protein [K14004]
  Bm2230 (BM_BM2230): nuclear RNA export factor [K14284]
  Bma-nxt-1 (BM_BM7039): NTF2-related export protein 1/2 [K14285]
  Bma-xpo-3 (BM_BM2852): exportin-T [K14288]
  Bm9568 (BM_BM9568): exportin-5 [K14289]
  Bma-xpo-1 (BM_BM7542): exportin-1 [K14290]
  Bma-imb-1 (BM_BM13823): importin subunit beta-1 [K14293]
  Bm5871 (BM_BM5871): partner of Y14 and mago [K14294]
  Bm9866 (BM_BM9866): partner of Y14 and mago [K14294]
  Bma-rae-1 (BM_BM11157): mRNA export factor [K14298]
  Bma-npp-18 (BM_BM6538): Phosphoglucomutase/phosphomannomutase, alpha/beta/alpha domain I family protein [K14299]
  Bma-npp-15 (BM_BM8142): nuclear pore complex protein Nup133 [K14300]
  Bma-npp-5 (BM_BM8785): nuclear pore complex protein Nup107 [K14301]
  Bma-npp-2 (BM_BM5485): nuclear pore complex protein Nup85 [K14304]
  Bma-npp-23 (BM_BM9873): nuclear pore complex protein Nup43 [K14305]
  Bma-npp-4 (BM_BM8513): nucleoporin p58/p45 [K14307]
  Bma-npp-1 (BM_BM4884): nuclear pore complex protein Nup54 [K14308]
  Bma-npp-3 (BM_BM5020): nuclear pore complex protein Nup205 [K14310]
  Bma-npp-8 (BM_BM6518): nuclear pore complex protein Nup155 [K14312]
  Bma-npp-19 (BM_BM5256): nuclear pore complex protein Nup53 [K14313]
  Bma-npp-12 (BM_BM5970): nuclear pore complex protein Nup210 [K14314]
  Bma-npp-22 (BM_BM10452): nucleoporin NDC1 [K14315]
  Bm2247 (BM_BM2247): histone deacetylase complex subunit SAP18 [K14324]
  Bma-rnp-5 (BM_BM4768): RNA-binding protein with serine-rich domain 1 [K14325]
  Bma-smg-2 (BM_BM6673): regulator of nonsense transcripts 1 [K14326; EC 5.6.2.5, 5.6.2.3]
  Bma-smg-3 (BM_BM7096): regulator of nonsense transcripts 2 [K14327]
  Bm10468 (BM_BM10468): importin subunit alpha-6/7 [K15042]
  Bm7869 (BM_BM7869): importin subunit alpha-6/7 [K15042]
  Bma-ima-2 (BM_BM8755): importin subunit alpha-6/7 [K15042]
  Bma-tsr-1 (BM_BM4319): transportin-3 [K15436]
  Bma-xpo-2 (BM_BM13928): exportin-2 (importin alpha re-exporter) [K18423]
  Bm12253 (BM_BM12253): exportin-7 [K18460]
  Bma-ddx-19 (BM_BM5651): ATP-dependent RNA helicase DDX19/DBP5 [K18655; EC 5.6.2.7]
  Bma-imb-2 (BM_BM5239): transportin-1 [K18752]
  Bma-imb-3 (BM_BM2913): importin-5 [K20222]
  Bm9554 (BM_BM9554): importin-7 [K20223]
  Bma-npp-25 (BM_BM6386): transmembrane protein 33 [K20724]
  Bma-ima-3 (BM_BM3771): importin subunit alpha-4/3 [K23583]
  Bm9821 (BM_BM9821): importin subunit alpha-4/3 [K23583]
  Bm7015 (BM_BM7015): exportin-4 [K25203]
